Menaquinone biosynthesis in Psychrobacter phenylpyruvicus

Class: Quinol/quinone metabolism. Proteins placed by automatic annotation (unreviewed entries).

Sub-pathway: menaquinol from 1,4-dihydroxy-2-naphthoate
Step 1 of 2: 1,4-dihydroxy-2-naphthoate polyprenyltransferase (EC 2.5.1.74). Genes: menA (NCTC10526_01715, A0A379LNL3)
  an all-trans-polyprenyl diphosphate + 1,4-dihydroxy-2-naphthoate + H(+) = a 2-demethylmenaquinol + CO2 + diphosphate [RHEA:26478]
Step 2 of 2: demethylmenaquinone methyltransferase (EC 2.1.1.163); 2-methoxy-6-polyprenyl-1,4-benzoquinol methylase (EC 2.1.1.201). Genes: ubiE (NCTC10526_01598, A0A379LKW6)
  a 2-demethylmenaquinol + S-adenosyl-L-methionine = a menaquinol + S-adenosyl-L-homocysteine + H(+) [RHEA:42640]
  a 2-methoxy-6-(all-trans-polyprenyl)benzene-1,4-diol + S-adenosyl-L-methionine = a 5-methoxy-2-methyl-3-(all-trans-polyprenyl)benzene-1,4-diol + S-adenosyl-L-homocysteine + H(+) [RHEA:28286]
